A KEGG organism pathway
Organism: Desulfotomaculum nigrificans (Prokaryotes > Bacteria > Clostridia > Desulfotomaculum)
Derived from the reference map by orthology, which does not show that the pathway is active here.
Only part of this genome's gene assignments is listed here.

Reaction sequence 1:
1) Octanoyl-[acp] => [Lipoyl-carrier protein E2]-N6-octanoyl-L-lysine. Octanoyl-[acp] + Lipoyl-carrier protein E2 <=> [Lipoyl-carrier protein E2]-N6-octanoyl-L-lysine + Acyl-carrier protein (R12427, EC 2.3.1.181). Catalysed by lipoyl(octanoyl) transferase: Desca_0394, Desca_0773.
2) [Lipoyl-carrier protein E2]-N6-octanoyl-L-lysine => Enzyme N6-(dihydrolipoyl)lysine. [Lipoyl-carrier protein E2]-N6-octanoyl-L-lysine + [Fe-S] cluster scaffold protein carrying a [4Fe-4S]2+ cluster + 2 S-Adenosyl-L-methionine + 2 Reduced [2Fe-2S] ferredoxin + 8 H+ <=> Enzyme N6-(dihydrolipoyl)lysine + [Fe-S] cluster scaffold protein + 2 Hydrogen sulfide + 4 Fe2+ + 2 L-Methionine + 2 5'-Deoxyadenosine + 2 Oxidized [2Fe-2S] ferredoxin (R12423, EC 2.8.1.8). Catalysed by lipoyl synthase: Desca_0395, Desca_0774.
3) From the substrate of step 1: Octanoyl-[acp] => [Glycine cleavage system H]-N6-octanoyl-L-lysine. Octanoyl-[acp] + Glycine cleavage system H <=> [Glycine cleavage system H]-N6-octanoyl-L-lysine + Acyl-carrier protein (R12428, EC 2.3.1.181). Catalysed by lipoyl(octanoyl) transferase: Desca_0394, Desca_0773.
4) [Glycine cleavage system H]-N6-octanoyl-L-lysine => Dihydrolipoylprotein. [Glycine cleavage system H]-N6-octanoyl-L-lysine + [Fe-S] cluster scaffold protein carrying a [4Fe-4S]2+ cluster + 2 S-Adenosyl-L-methionine + 2 Reduced [2Fe-2S] ferredoxin + 8 H+ <=> Dihydrolipoylprotein + [Fe-S] cluster scaffold protein + 2 Hydrogen sulfide + 4 Fe2+ + 2 L-Methionine + 2 5'-Deoxyadenosine + 2 Oxidized [2Fe-2S] ferredoxin (R12424, EC 2.8.1.8). Catalysed by lipoyl synthase: Desca_0395, Desca_0774.

Reaction sequence 2:
1) Glycine + Lipoylprotein <=> [Protein]-S8-aminomethyldihydrolipoyllysine + CO2 (R03425, EC 1.4.4.2). Catalysed by glycine cleavage system P protein (glycine dehydrogenase) subunit 1: Desca_2281; glycine cleavage system P protein (glycine dehydrogenase) subunit 2: Desca_2280.
2) [Protein]-S8-aminomethyldihydrolipoyllysine + Tetrahydrofolate <=> Dihydrolipoylprotein + 5,10-Methylenetetrahydrofolate + Ammonia (R04125, EC 2.1.2.10). Catalysed by glycine cleavage system T protein (aminomethyltransferase): Desca_2283.
3) Dihydrolipoylprotein <=> Lipoylprotein. Dihydrolipoylprotein + NAD+ <=> Lipoylprotein + NADH + H+ (R03815, EC 1.8.1.4). Catalysed by dihydrolipoyl dehydrogenase: Desca_0146, Desca_0393.
4) From the substrate of step 2: Glycine + Tetrahydrofolate => Ammonia + 5,10-Methylenetetrahydrofolate. Glycine + Tetrahydrofolate + NAD+ <=> 5,10-Methylenetetrahydrofolate + Ammonia + CO2 + NADH + H+ (R01221, EC 1.4.1.27). Catalysed by glycine cleavage system P protein (glycine dehydrogenase) subunit 1: Desca_2281; glycine cleavage system P protein (glycine dehydrogenase) subunit 2: Desca_2280; dihydrolipoyl dehydrogenase: Desca_0146, Desca_0393; glycine cleavage system T protein (aminomethyltransferase): Desca_2283; glycine cleavage system H protein: Desca_2282.

Further reactions:
* [Dihydrolipoyllysine-residue acetyltransferase] S-acetyldihydrolipoyllysine => Acetyl-CoA + Enzyme N6-(dihydrolipoyl)lysine. Acetyl-CoA + Enzyme N6-(dihydrolipoyl)lysine <=> CoA + [Dihydrolipoyllysine-residue acetyltransferase] S-acetyldihydrolipoyllysine (R02569, EC 2.3.1.12). Catalysed by pyruvate dehydrogenase E2 component (dihydrolipoyllysine-residue acetyltransferase): Desca_0775.
* Enzyme N6-(dihydrolipoyl)lysine <=> Enzyme N6-(lipoyl)lysine. Enzyme N6-(dihydrolipoyl)lysine + NAD+ <=> Enzyme N6-(lipoyl)lysine + NADH + H+ (R07618, EC 1.8.1.4). Catalysed by dihydrolipoyl dehydrogenase: Desca_0146, Desca_0393.

This pathway is Lipoic acid metabolism - Desulfotomaculum nigrificans.
KEGG pathway dca00785
Class: Metabolism > Metabolism of cofactors and vitamins

Modules complete in this genome:
* Glycine cleavage system (M00621)
* Lipoic acid biosynthesis, plants and bacteria, octanoyl-ACP => dihydrolipoyl-E2/H (M00881)
